NAD(+) biosynthesis in Cryobacterium tagatosivorans

Class: Cofactor biosynthesis. Proteins placed by automatic annotation (unreviewed entries).

Sub-pathway: iminoaspartate from L-aspartate (oxidase route)
Step 1 of 1: L-aspartate oxidase (EC 1.4.3.16). Genes: E3O23_08830 (A0A4R8UDY4)
  L-aspartate + O2 = iminosuccinate + H2O2 [RHEA:25876]

Sub-pathway: nicotinate D-ribonucleotide from nicotinate
Step 1 of 1: nicotinate phosphoribosyltransferase (EC 6.3.4.21). Genes: E3O23_08700 (A0A4R8UGC7)
  5-phospho-alpha-D-ribose 1-diphosphate + nicotinate + ATP + H2O = nicotinate beta-D-ribonucleotide + ADP + phosphate + diphosphate [RHEA:36163]

Sub-pathway: quinolinate from L-kynurenine
Step 2 of 3: kynureninase (EC 3.7.1.3). Genes: E3O23_05085 (A0A4R8UFR6)
  3-hydroxy-L-kynurenine + H2O = 3-hydroxyanthranilate + L-alanine + H(+) [RHEA:25143]
  L-kynurenine + H2O = anthranilate + L-alanine + H(+) [RHEA:16813]

Sub-pathway: quinolinate from iminoaspartate
Step 1 of 1: quinolinate synthase (EC 2.5.1.72). Genes: nadA (E3O23_08825, A0A4V3I6J1)
  iminosuccinate + dihydroxyacetone phosphate = quinolinate + phosphate + 2 H2O + H(+) [RHEA:25888]

Sub-pathway: nicotinate D-ribonucleotide from quinolinate
Step 1 of 1: nicotinate-nucleotide diphosphorylase (carboxylating) (EC 2.4.2.19). Genes: E3O23_08835 (A0A4R8UGE3)
  nicotinate beta-D-ribonucleotide + CO2 + diphosphate = quinolinate + 5-phospho-alpha-D-ribose 1-diphosphate + 2 H(+) [RHEA:12733]

Sub-pathway: deamido-NAD(+) from nicotinate D-ribonucleotide
Step 1 of 1: nicotinate-nucleotide adenylyltransferase (EC 2.7.7.18). Genes: nadD (E3O23_17540, A0A4R8UA01)
  nicotinate beta-D-ribonucleotide + ATP + H(+) = deamido-NAD(+) + diphosphate [RHEA:22860]

Sub-pathway: NAD(+) from deamido-NAD(+) (ammonia route)
Step 1 of 1: NAD(+) synthase (EC 6.3.1.5). Genes: nadE (E3O23_17050, A0A4R8U9R5)
  deamido-NAD(+) + NH4(+) + ATP = AMP + diphosphate + NAD(+) + H(+) [RHEA:21188]
